Organism: Saccharum spontaneum
Source: MapMan bin assignment (PLAZA 5.0)

Genes assigned to this bin (1):
- Sspon.02G0003780-2B

MapMan bin: Protein biosynthesis > organelle machinery > mitochondrial ribosome > mitochondrial ribosome-associated proteins > regulatory protein (PNM1)
Identifier: 17.7.1.3.1
Parent bin: Protein biosynthesis > organelle machinery > mitochondrial ribosome > mitochondrial ribosome-associated proteins
